Nucleotide Salvage Pathway in Ruegeria pomeroyi DSS 3
Subsystem of EMBL GEMs Ruegeria pomeroyi DSS 3, a genome-scale metabolic model of Ruegeria pomeroyi DSS 3. It holds 98 reactions and 62 genes.
The model file names no subsystems; reactions are grouped by the subsystem or pathway that their identifiers have in BiGG, VMH, KEGG or MetaCyc, so a group may be only a fragment of its pathway.

1. 2',3'-cyclic-nucleotide phosphodiesterase (UMP) (periplasm), EC 3.1.4.16
   2',3'-Cyclic UMP + H2O → 3'-UMP + H+  (periplasm)
   Genes: WP_011049222.1

2. 3'-nucleotidase (UMP) (periplasm), EC 3.1.3.6
   3'-UMP + H2O → Phosphate + Uridine  (periplasm)
   Genes: WP_011049222.1

3. 2',3'-cyclic-nucleotide phosphodiesterase (CMP) (periplasm), EC 3.1.4.16
   2',3'-Cyclic CMP + H2O → 3'-cmp + H+  (periplasm)
   Genes: WP_011049222.1

4. 3'-nucleotidase (CMP) (periplasm), EC 3.1.3.6
   3'-cmp + H2O → Cytidine + Phosphate  (periplasm)
   Genes: WP_011049222.1

5. 2',3'-cyclic-nucleotide phosphodiesterase (AMP) (periplasm), EC 3.1.4.16
   2',3'-Cyclic AMP + H2O → 3'-AMP + H+  (periplasm)
   Genes: WP_011049222.1

6. 3'-nucleotidase (AMP) (periplasm), EC 3.1.3.6
   3'-AMP + H2O → Adenosine + Phosphate  (periplasm)
   Genes: WP_011049222.1

7. 2',3'-cyclic-nucleotide phosphodiesterase (GMP) (periplasm), EC 3.1.4.16
   2',3'-Cyclic GMP + H2O → 3'-GMP + H+  (periplasm)
   Genes: WP_011049222.1

8. 3'-nucleotidase (GMP) (periplasm), EC 3.1.3.6
   3'-GMP + H2O → Guanosine + Phosphate  (periplasm)
   Genes: WP_011049222.1

9. Adenylate kinase, EC 2.7.4.3
   AMP + ATP ⇌ 2 ADP  (cytosol)
   Genes: WP_011046266.1 or WP_030003208.1

10. Adentylate kinase (GTP), EC 2.7.4.4
   AMP + GTP ⇌ ADP + GDP  (cytosol)
   Genes: WP_011046266.1 or WP_030003208.1

11. Adenylate cyclase, EC 4.6.1.1
   ATP → CAMP + Diphosphate  (cytosol)
   Genes: WP_011046328.1 or WP_011046650.1 or WP_011048673.1 or WP_011048674.1 or WP_011049330.1 or WP_011241986.1

12. 3',5'-cyclic-nucleotide phosphodiesterase, EC 3.1.4.53
   CAMP + H2O → AMP + H+  (cytosol)
   Genes: WP_011046088.1 or WP_011046919.1

13. AMP nucleosidase, EC 3.2.2.4
   AMP + H2O → Adenine + Alpha-D-Ribose 5-phosphate  (cytosol)
   Genes: WP_011049423.1

14. Adenine deaminase, EC 3.5.4.2
   Adenine + H+ + H2O → Hypoxanthine + Ammonium  (cytosol)
   Genes: WP_011047342.1 or WP_030003271.1

15. Hypoxanthine dehydrogenase, EC 1.17.1.4
   H2O + Hypoxanthine + Nicotinamide adenine dinucleotide → H+ + Nicotinamide adenine dinucleotide - reduced + Xanthine  (cytosol)
   Genes: WP_011047364.1 or WP_044028495.1 or (WP_011046404.1 and WP_011046405.1)

16. Purine-nucleoside phosphorylase (Xanthosine), EC 2.4.2.1
   Phosphate + Xanthosine ⇌ Alpha-D-Ribose 1-phosphate + Xanthine  (cytosol)
   Genes: WP_011046127.1

17. Purine-nucleoside phosphorylase (Adenosine), EC 2.4.2.1
   Adenosine + Phosphate ⇌ Adenine + Alpha-D-Ribose 1-phosphate  (cytosol)
   Genes: WP_011046127.1

18. Adenine phosphoribosyltransferase, EC 2.4.2.8
   Adenine + 5-Phospho-alpha-D-ribose 1-diphosphate → AMP + Diphosphate  (cytosol)
   Genes: WP_011048759.1

19. Purine-nucleoside phosphorylase (Deoxyadenosine), EC 2.4.2.1
   Deoxyadenosine + Phosphate ⇌ 2-Deoxy-D-ribose 1-phosphate + Adenine  (cytosol)
   Genes: WP_011046127.1

20. Deoxyuridine phosphorylase, EC 2.4.2.4
   Deoxyuridine + Phosphate ⇌ 2-Deoxy-D-ribose 1-phosphate + Uracil  (cytosol)
   Genes: WP_011048629.1

21. Purine-nucleoside phosphorylase (Deoxyguanosine), EC 2.4.2.4
   Deoxyguanosine + Phosphate ⇌ 2-Deoxy-D-ribose 1-phosphate + Guanine  (cytosol)
   Genes: WP_011046127.1

22. Purine-nucleoside phosphorylase (Deoxyinosine), EC 2.4.2.4
   Deoxyinosine + Phosphate ⇌ 2-Deoxy-D-ribose 1-phosphate + Hypoxanthine  (cytosol)
   Genes: WP_011046127.1

23. Thymidine phosphorylase, EC 2.4.2.4
   Phosphate + Thymidine ⇌ 2-Deoxy-D-ribose 1-phosphate + Thymine  (cytosol)
   Genes: WP_011048629.1

24. Hypoxanthine phosphoribosyltransferase (Hypoxanthine), EC 2.4.2.8
   Hypoxanthine + 5-Phospho-alpha-D-ribose 1-diphosphate → IMP + Diphosphate  (cytosol)
   Genes: WP_011047823.1 or WP_011047866.1

25. 5'-nucleotidase (IMP), EC 3.1.3.5
   H2O + IMP → Inosine + Phosphate  (cytosol)
   Genes: WP_011048390.1

26. Inosine hydrolase, EC 3.2.2.8
   H2O + Inosine → Hypoxanthine + D-Ribose  (cytosol)
   Genes: WP_011048179.1

27. Purine-nucleoside phosphorylase (Inosine), EC 2.4.2.15
   Inosine + Phosphate ⇌ Hypoxanthine + Alpha-D-Ribose 1-phosphate  (cytosol)
   Genes: WP_011046127.1

28. Purine-nucleoside phosphorylase (Guanosine), EC 2.4.2.15
   Guanosine + Phosphate ⇌ Guanine + Alpha-D-Ribose 1-phosphate  (cytosol)
   Genes: WP_011046127.1

29. Guanine deaminase, EC 3.5.4.3
   Guanine + H+ + H2O → Ammonium + Xanthine  (cytosol)
   Genes: WP_011046409.1 or WP_011048655.1

30. Xanthine dehydrogenase, EC 1.17.1.4
   H2O + Nicotinamide adenine dinucleotide + Xanthine → H+ + Nicotinamide adenine dinucleotide - reduced + Urate  (cytosol)
   Genes: WP_011047364.1 or WP_044027870.1 or WP_044028495.1 or (WP_011046404.1 and WP_011046405.1)

31. Xanthine phosphoribosyltransferase, EC 2.4.2.8
   5-Phospho-alpha-D-ribose 1-diphosphate + Xanthine → Diphosphate + Xanthosine 5'-phosphate  (cytosol)
   Genes: WP_011047866.1

32. 5'-nucleotidase (XMP), EC 3.1.3.5
   H2O + Xanthosine 5'-phosphate → Phosphate + Xanthosine  (cytosol)
   Genes: WP_011048390.1 or WP_011049222.1

33. Xanthosine hydrolase, EC 3.2.2.1
   H2O + Xanthosine → D-Ribose + Xanthine  (cytosol)
   Genes: WP_011048179.1

34. Guanine phosphoribosyltransferase, EC 2.4.2.8
   Guanine + 5-Phospho-alpha-D-ribose 1-diphosphate → GMP + Diphosphate  (cytosol)
   Genes: WP_011047823.1 or WP_011047866.1

35. Guanylate kinase (GMP:ATP), EC 2.7.4.8
   ATP + GMP ⇌ ADP + GDP  (cytosol)
   Genes: WP_011047676.1

36. 5'-nucleotidase (GMP), EC 3.1.3.5
   GMP + H2O → Guanosine + Phosphate  (cytosol)
   Genes: WP_011048390.1 or WP_011049222.1

37. Uracil phosphoribosyltransferase, EC 2.4.2.9
   5-Phospho-alpha-D-ribose 1-diphosphate + Uracil → Diphosphate + UMP  (cytosol)
   Genes: WP_011048626.1

38. 5'-nucleotidase (UMP), EC 3.1.3.5
   H2O + UMP → Phosphate + Uridine  (cytosol)
   Genes: WP_011048390.1 or WP_011049222.1 or WP_011242214.1

39. UMP kinase, EC 2.7.4.4
   ATP + UMP ⇌ ADP + UDP  (cytosol)
   Genes: WP_011047397.1 or WP_011241801.1

40. ATP amine hydrolysis (spontaneous), EC 3.5.4.18
   ATP + H+ + H2O → ITP + Ammonium  (cytosol)
   Genes: none (spontaneous)

41. Adentylate kinase (ITP)
   AMP + ITP ⇌ ADP + IDP  (cytosol)
   Genes: WP_011046266.1 or WP_030003208.1

42. Nucleoside-triphosphatase (ITP), EC 3.6.1.5
   H2O + ITP → H+ + IDP + Phosphate  (cytosol)
   Genes: WP_011048270.1

43. Nucleoside triphosphate pyrophosphorylase (itp), EC 3.6.1.8
   H2O + ITP → H+ + IMP + Diphosphate  (cytosol)
   Genes: WP_011045779.1

44. Cytosine deaminase, EC 3.5.4.1
   Cytosine + H+ + H2O → Ammonium + Uracil  (cytosol)
   Genes: WP_011048506.1 or WP_011048679.1

45. Cytidylate kinase (CMP), EC 2.7.4.25
   ATP + CMP ⇌ ADP + CDP  (cytosol)
   Genes: WP_011047397.1 or WP_011241801.1

46. Nucleoside-diphosphate kinase (ATP:CDP), EC 2.7.4.6
   ATP + CDP ⇌ ADP + CTP  (cytosol)
   Genes: WP_011046266.1 or WP_011048153.1

47. Nucleoside-triphosphatase (CTP), EC 3.6.1.5
   CTP + H2O → CDP + H+ + Phosphate  (cytosol)
   Genes: WP_011048270.1

48. Ribonucleoside-diphosphate reductase (CDP), EC 1.17.4.1
   CDP + Reduced thioredoxin → DCDP + H2O + Oxidized thioredoxin  (cytosol)
   Genes: WP_011046203.1 or WP_011047860.1 or WP_011048884.1 or WP_011049545.1

49. Cytidylate kinase (dCMP), EC 2.7.4.25
   ATP + DCMP ⇌ ADP + DCDP  (cytosol)
   Genes: WP_011047397.1 or WP_011241801.1

50. Nucleoside-diphosphate kinase (ATP:dCDP), EC 2.7.4.6
   ATP + DCDP ⇌ ADP + DCTP  (cytosol)
   Genes: WP_011046266.1 or WP_011048153.1

51. Nucleoside triphosphate pyrophosphorylase (dctp), EC 3.6.1.65
   DCTP + H2O → DCMP + H+ + Diphosphate  (cytosol)
   Genes: WP_011045833.1 or WP_011046055.1 or WP_011048178.1

52. 5'-nucleotidase (dCMP), EC 3.1.3.89
   DCMP + H2O → Deoxycytidine + Phosphate  (cytosol)
   Genes: WP_011048390.1 or WP_011049222.1

53. Deoxycytidine deaminase, EC 3.5.4.5
   Deoxycytidine + H+ + H2O → Deoxyuridine + Ammonium  (cytosol)
   Genes: WP_011048630.1

54. Deoxyuridine kinase (ATP:Deoxyuridine), EC 2.7.1.21
   ATP + Deoxyuridine → ADP + DUMP + H+  (cytosol)
   Genes: WP_011046663.1

55. 5'-nucleotidase (dUMP), EC 3.1.3.89
   DUMP + H2O → Deoxyuridine + Phosphate  (cytosol)
   Genes: WP_011048390.1 or WP_011049222.1 or WP_011242214.1

56. Thymidylate synthase, EC 2.1.1.45
   DUMP + 5,10-Methylenetetrahydrofolate → 7,8-Dihydrofolate + DTMP  (cytosol)
   Genes: WP_011045933.1

57. DTMP kinase, EC 2.7.4.9
   ATP + DTMP ⇌ ADP + DTDP  (cytosol)
   Genes: WP_011048439.1

58. Nucleoside-diphosphate kinase (ATP:dTDP), EC 2.7.4.6
   ATP + DTDP ⇌ ADP + DTTP  (cytosol)
   Genes: WP_011046266.1 or WP_011048153.1

59. Nucleoside triphosphate pyrophosphorylase (dttp), EC 3.6.1.19
   DTTP + H2O → DTMP + H+ + Diphosphate  (cytosol)
   Genes: WP_011048178.1

60. 5'-nucleotidase (dTMP), EC 3.1.3.89
   DTMP + H2O → Phosphate + Thymidine  (cytosol)
   Genes: WP_011048390.1 or WP_011049222.1 or WP_011242214.1

61. Thymidine kinase (ATP:thymidine), EC 2.7.1.21
   ATP + Thymidine → ADP + DTMP + H+  (cytosol)
   Genes: WP_011046663.1

62. Uridylate kinase (dUMP), EC 2.7.4.9
   ATP + DUMP ⇌ ADP + DUDP  (cytosol)
   Genes: WP_011047397.1

63. Nucleoside-diphosphate kinase (ATP:dUDP), EC 2.7.4.6
   ATP + DUDP ⇌ ADP + DUTP  (cytosol)
   Genes: WP_011046266.1 or WP_011048153.1

64. DUTP diphosphatase, EC 3.6.1.23
   DUTP + H2O → DUMP + H+ + Diphosphate  (cytosol)
   Genes: WP_011046170.1

65. Nucleoside triphosphate pyrophosphorylase (ctp), EC 3.6.1.8
   CTP + H2O → CMP + H+ + Diphosphate  (cytosol)
   Genes: WP_011045833.1 or WP_011046055.1 or WP_011048178.1

66. Diguanylate cyclase
   2 GTP → 2 Diphosphate + Cyclic diguanosine monophosphate  (cytosol)
   Genes: WP_011045794.1 or WP_011046088.1 or WP_011046292.1 or WP_011047811.1 or WP_011047814.1 or WP_011048452.1 or WP_011048540.1 or WP_084790944.1

67. GTP amine hydrolysis (spontaneous)
   GTP + H+ + H2O → Ammonium + XTP  (cytosol)
   Genes: none (spontaneous)

68. Nucleoside triphosphate pyrophosphorylase (xtp), EC 3.6.1.66
   H2O + XTP → H+ + Diphosphate + Xanthosine 5'-phosphate  (cytosol)
   Genes: WP_011045779.1

69. Linear diguanylate phosphodiesterase
   H2O + 5-Phosphoguanylyl(3->5)guanosine → 2 GMP + H+  (cytosol)

70. Nucleoside-diphosphate kinase (ATP:GDP), EC 2.7.4.6
   ATP + GDP ⇌ ADP + GTP  (cytosol)
   Genes: WP_011046266.1 or WP_011048153.1

71. Nucleoside-diphosphate kinase (ATP:UDP), EC 2.7.4.6
   ATP + UDP ⇌ ADP + UTP  (cytosol)
   Genes: WP_011046266.1 or WP_011048153.1

72. Nucleoside triphosphate pyrophosphorylase (utp), EC 3.6.1.8
   H2O + UTP → H+ + Diphosphate + UMP  (cytosol)
   Genes: WP_011048178.1

73. Ribonucleoside-triphosphate reductase (UTP) (flavodoxin)
   UTP + Flavodoxin (reduced) - obsolete → DUTP + H2O + Flavodoxin (oxidized) - obsolete  (cytosol)

74. Nicotinate-nucleotide adenylyltransferase, EC 2.7.7.18
   ATP + H+ + Nicotinate D-ribonucleotide ⇌ Deamino-NAD+ + Diphosphate  (cytosol)
   Genes: WP_011046055.1 or WP_011046210.1

75. 5'-nucleotidase (CMP), EC 3.1.3.91
   CMP + H2O → Cytidine + Phosphate  (cytosol)
   Genes: WP_011048390.1 or WP_011049222.1

76. Cytidine deaminase, EC 3.5.4.5
   Cytidine + H+ + H2O → Ammonium + Uridine  (cytosol)
   Genes: WP_011048630.1

77. 5'-nucleotidase (AMP), EC 3.1.3.5
   AMP + H2O → Adenosine + Phosphate  (cytosol)
   Genes: WP_011048390.1 or WP_011049222.1

78. Adenosine deaminase, EC 3.5.4.4
   Adenosine + H+ + H2O → Inosine + Ammonium  (cytosol)
   Genes: WP_011048627.1

79. Adenosine kinase, EC 2.7.1.74
   Adenosine + ATP → ADP + AMP + H+  (cytosol)
   Genes: WP_011046266.1 or WP_030003208.1

80. Nucleoside-triphosphatase (GTP), EC 3.6.5.6
   GTP + H2O → GDP + H+ + Phosphate  (cytosol)
   Genes: WP_011048270.1

81. Nucleoside triphosphate pyrophosphorylase (gtp), EC 3.6.1.8
   GTP + H2O → GMP + H+ + Diphosphate  (cytosol)
   Genes: WP_011045833.1 or WP_011048178.1 or WP_011048963.1

82. Nucleoside triphosphate pyrophosphorylase (atp), EC 3.6.1.8
   ATP + H2O → AMP + H+ + Diphosphate  (cytosol)
   Genes: WP_011048178.1

83. Ribonucleoside-diphosphate reductase (ADP), EC 1.17.4.1
   ADP + Reduced thioredoxin → DADP + H2O + Oxidized thioredoxin  (cytosol)
   Genes: WP_011046203.1 or WP_011047860.1 or WP_011048884.1 or WP_011049545.1

84. Deoxyadenylate kinase, EC 2.7.4.3
   ATP + DAMP ⇌ ADP + DADP  (cytosol)
   Genes: WP_011045798.1 or WP_011046266.1 or WP_030003208.1

85. Nucleoside-diphosphate kinase (ATP:dADP), EC 2.7.4.6
   ATP + DADP ⇌ ADP + DATP  (cytosol)
   Genes: WP_011046266.1 or WP_011048153.1

86. DATP amine hydrolysis (spontaneous)
   DATP + H+ + H2O → DITP + Ammonium  (cytosol)
   Genes: none (spontaneous)

87. Nucleoside triphosphate pyrophosphorylase (ditp), EC 3.6.1.66
   DITP + H2O → DIMP + H+ + Diphosphate  (cytosol)
   Genes: WP_011045779.1

88. 5'-nucleotidase (dIMP)
   DIMP + H2O → Deoxyinosine + Phosphate  (cytosol)
   Genes: WP_011048390.1

89. Nucleoside triphosphate pyrophosphorylase (datp), EC 3.6.1.19
   DATP + H2O → DAMP + H+ + Diphosphate  (cytosol)
   Genes: WP_011048178.1

90. 5'-nucleotidase (dAMP), EC 3.1.3.89
   DAMP + H2O → Deoxyadenosine + Phosphate  (cytosol)
   Genes: WP_011048390.1 or WP_011049222.1

91. Deoxyadenosine deaminase, EC 3.5.4.4
   Deoxyadenosine + H+ + H2O → Deoxyinosine + Ammonium  (cytosol)
   Genes: WP_011048627.1

92. Ribonucleoside-diphosphate reductase (GDP), EC 1.17.4.1
   GDP + Reduced thioredoxin → DGDP + H2O + Oxidized thioredoxin  (cytosol)
   Genes: WP_011046203.1 or WP_011047860.1 or WP_011048884.1 or WP_011049545.1

93. Deoxyguanylate kinase (dGMP:ATP), EC 2.7.4.8
   ATP + DGMP ⇌ ADP + DGDP  (cytosol)
   Genes: WP_011047676.1

94. Nucleoside-diphosphate kinase (ATP:dGDP), EC 2.7.4.6
   ATP + DGDP ⇌ ADP + DGTP  (cytosol)
   Genes: WP_011046266.1 or WP_011048153.1

95. Nucleoside triphosphate pyrophosphorylase (dgtp), EC 3.6.1.19
   DGTP + H2O → DGMP + H+ + Diphosphate  (cytosol)
   Genes: WP_011045833.1 or WP_011048178.1 or WP_011048963.1

96. 5'-nucleotidase (dGMP), EC 3.1.3.89
   DGMP + H2O → Deoxyguanosine + Phosphate  (cytosol)
   Genes: WP_011048390.1 or WP_011049222.1

97. Nucleoside triphosphate tripolyhydrolase, EC 3.1.5.1
   DGTP + H2O → Deoxyguanosine + Inorganic triphosphate  (cytosol)
   Genes: WP_011048212.1

98. Ribonucleoside-diphosphate reductase (UDP), EC 1.17.4.1
   Reduced thioredoxin + UDP → DUDP + H2O + Oxidized thioredoxin  (cytosol)
   Genes: WP_011046203.1 or WP_011047860.1 or WP_011048884.1 or WP_011049545.1